A KEGG organism pathway
Organism: Mycolicibacterium monacense (Prokaryotes > Bacteria > Actinomycetota > Mycolicibacterium)
The steps and any description are KEGG's general ones. This genome's genes are matched to them by orthology.

Reactions:
UDP-N-acetyl-alpha-D-glucosamine => UDP-N-acetyl-3-(1-carboxyvinyl)-D-glucosamine. Phosphoenolpyruvate + UDP-N-acetyl-alpha-D-glucosamine <=> UDP-N-acetyl-3-(1-carboxyvinyl)-D-glucosamine + Orthophosphate (R00660, EC 2.5.1.7). Catalysed by UDP-N-acetylglucosamine 1-carboxyvinyltransferase: murA (EWR22_19835).
UDP-N-acetyl-3-(1-carboxyvinyl)-D-glucosamine => UDP-N-acetylmuramate. UDP-N-acetylmuramate + NAD+ <=> UDP-N-acetyl-3-(1-carboxyvinyl)-D-glucosamine + NADH + H+ (R03191, EC 1.3.1.98). Catalysed by UDP-N-acetylmuramate dehydrogenase: EWR22_03440.
UDP-N-acetylmuramate => UDP-N-acetylmuramoyl-L-alanine. ATP + UDP-N-acetylmuramate + L-Alanine <=> ADP + Orthophosphate + UDP-N-acetylmuramoyl-L-alanine (R03193, EC 6.3.2.8). Catalysed by UDP-N-acetylmuramate--alanine ligase: EWR22_16850.
UDP-N-acetylmuramoyl-L-alanine => UDP-N-acetylmuramoyl-L-alanyl-D-glutamate. ATP + UDP-N-acetylmuramoyl-L-alanine + D-Glutamate <=> ADP + Orthophosphate + UDP-N-acetylmuramoyl-L-alanyl-D-glutamate (R02783, EC 6.3.2.9). Catalysed by UDP-N-acetylmuramoylalanine--D-glutamate ligase: EWR22_16865.
UDP-N-acetylmuramoyl-L-alanyl-gamma-D-glutamyl-L-lysine + D-Alanyl-D-alanine => UDPMurNAc(oyl-L-Ala-D-gamma-Glu-L-Lys-D-Ala-D-Ala). ATP + UDP-N-acetylmuramoyl-L-alanyl-gamma-D-glutamyl-L-lysine + D-Alanyl-D-alanine <=> ADP + Orthophosphate + UDPMurNAc(oyl-L-Ala-D-gamma-Glu-L-Lys-D-Ala-D-Ala) (R04573, EC 6.3.2.10). Catalysed by UDP-N-acetylmuramoyl-tripeptide--D-alanyl-D-alanine ligase: murF (EWR22_16875).
UDPMurNAc(oyl-L-Ala-D-gamma-Glu-L-Lys-D-Ala-D-Ala) + di-trans,poly-cis-Undecaprenyl phosphate => MurAc(oyl-L-Ala-D-gamma-Glu-L-Lys-D-Ala-D-Ala)-diphospho-undecaprenol. UDPMurNAc(oyl-L-Ala-D-gamma-Glu-L-Lys-D-Ala-D-Ala) + di-trans,poly-cis-Undecaprenyl phosphate <=> UMP + MurAc(oyl-L-Ala-D-gamma-Glu-L-Lys-D-Ala-D-Ala)-diphospho-undecaprenol (R05629, EC 2.7.8.13). Catalysed by phospho-N-acetylmuramoyl-pentapeptide-transferase: EWR22_16870.
MurAc(oyl-L-Ala-D-gamma-Glu-L-Lys-D-Ala-D-Ala)-diphospho-undecaprenol => Undecaprenyl-diphospho-N-acetylmuramoyl-(N-acetylglucosamine)-L-alanyl-gamma-D-glutamyl-L-lysyl-D-alanyl-D-alanine. MurAc(oyl-L-Ala-D-gamma-Glu-L-Lys-D-Ala-D-Ala)-diphospho-undecaprenol + UDP-N-acetyl-alpha-D-glucosamine <=> Undecaprenyl-diphospho-N-acetylmuramoyl-(N-acetylglucosamine)-L-alanyl-gamma-D-glutamyl-L-lysyl-D-alanyl-D-alanine + UDP (R05662, EC 2.4.1.227). Catalysed by UDP-N-acetylglucosamine--N-acetylmuramyl-(pentapeptide) pyrophosphoryl-undecaprenol N-acetylglucosamine transferase: murG (EWR22_16855).
Undecaprenyl-diphospho-N-acetylmuramoyl-(N-acetylglucosamine)-L-alanyl-gamma-D-glutamyl-L-lysyl-D-alanyl-D-alanine => Undecaprenyl-diphospho-N-acetylmuramoyl-(N-acetylglucosamine)-L-alanyl-D-isoglutaminyl-L-lysyl-D-alanyl-D-alanine. ATP + Undecaprenyl-diphospho-N-acetylmuramoyl-(N-acetylglucosamine)-L-alanyl-gamma-D-glutamyl-L-lysyl-D-alanyl-D-alanine + Ammonia <=> ADP + Orthophosphate + Undecaprenyl-diphospho-N-acetylmuramoyl-(N-acetylglucosamine)-L-alanyl-D-isoglutaminyl-L-lysyl-D-alanyl-D-alanine (R05030, EC 6.3.5.13). Catalysed by lipid II isoglutaminyl synthase (glutamine-hydrolysing): EWR22_26475; lipid II isoglutaminyl synthase (glutamine-hydrolysing): EWR22_26470.
UDP-N-acetylmuramoyl-L-alanyl-D-glutamate => UDP-N-acetylmuramoyl-L-alanyl-gamma-D-glutamyl-meso-2,6-diaminopimelate. ATP + UDP-N-acetylmuramoyl-L-alanyl-D-glutamate + meso-2,6-Diaminoheptanedioate <=> ADP + Orthophosphate + UDP-N-acetylmuramoyl-L-alanyl-gamma-D-glutamyl-meso-2,6-diaminopimelate (R02788, EC 6.3.2.13). Catalysed by UDP-N-acetylmuramoyl-L-alanyl-D-glutamate--2,6-diaminopimelate ligase: EWR22_16880.
UDP-N-acetylmuramoyl-L-alanyl-gamma-D-glutamyl-meso-2,6-diaminopimelate + D-Alanyl-D-alanine => UDP-N-acetylmuramoyl-L-alanyl-D-glutamyl-6-carboxy-L-lysyl-D-alanyl-D-alanine. ATP + UDP-N-acetylmuramoyl-L-alanyl-gamma-D-glutamyl-meso-2,6-diaminopimelate + D-Alanyl-D-alanine <=> ADP + Orthophosphate + UDP-N-acetylmuramoyl-L-alanyl-D-glutamyl-6-carboxy-L-lysyl-D-alanyl-D-alanine (R04617, EC 6.3.2.10). Catalysed by UDP-N-acetylmuramoyl-tripeptide--D-alanyl-D-alanine ligase: murF.
UDP-N-acetylmuramoyl-L-alanyl-D-glutamyl-6-carboxy-L-lysyl-D-alanyl-D-alanine + di-trans,poly-cis-Undecaprenyl phosphate => Undecaprenyl-diphospho-N-acetylmuramoyl-L-alanyl-D-glutamyl-meso-2,6-diaminopimeloyl-D-alanyl-D-alanine. UDP-N-acetylmuramoyl-L-alanyl-D-glutamyl-6-carboxy-L-lysyl-D-alanyl-D-alanine + di-trans,poly-cis-Undecaprenyl phosphate <=> UMP + Undecaprenyl-diphospho-N-acetylmuramoyl-L-alanyl-D-glutamyl-meso-2,6-diaminopimeloyl-D-alanyl-D-alanine (R05630, EC 2.7.8.13). Catalysed by phospho-N-acetylmuramoyl-pentapeptide-transferase: EWR22_16870.
Undecaprenyl-diphospho-N-acetylmuramoyl-L-alanyl-D-glutamyl-meso-2,6-diaminopimeloyl-D-alanyl-D-alanine => Undecaprenyl-diphospho-N-acetylmuramoyl-(N-acetylglucosamine)-L-alanyl-D-glutamyl-meso-2,6-diaminopimeloyl-D-alanyl-D-alanine. Undecaprenyl-diphospho-N-acetylmuramoyl-L-alanyl-D-glutamyl-meso-2,6-diaminopimeloyl-D-alanyl-D-alanine + UDP-N-acetyl-alpha-D-glucosamine <=> Undecaprenyl-diphospho-N-acetylmuramoyl-(N-acetylglucosamine)-L-alanyl-D-glutamyl-meso-2,6-diaminopimeloyl-D-alanyl-D-alanine + UDP (R05032, EC 2.4.1.227). Catalysed by UDP-N-acetylglucosamine--N-acetylmuramyl-(pentapeptide) pyrophosphoryl-undecaprenol N-acetylglucosamine transferase: murG.
UDP-N-acetyl-3-(1-carboxyvinyl)-D-glucosamine => UDP-N-acetylmuramate. UDP-N-acetylmuramate + NADP+ <=> UDP-N-acetyl-3-(1-carboxyvinyl)-D-glucosamine + NADPH + H+ (R03192, EC 1.3.1.98). Catalysed by UDP-N-acetylmuramate dehydrogenase: EWR22_03440.
D-Alanine <=> D-Alanyl-D-alanine. ATP + 2 D-Alanine <=> ADP + Orthophosphate + D-Alanyl-D-alanine (R01150, EC 6.3.2.4). Catalysed by D-alanine-D-alanine ligase: EWR22_09795.
di-trans,poly-cis-Undecaprenyl diphosphate => di-trans,poly-cis-Undecaprenyl phosphate. di-trans,poly-cis-Undecaprenyl diphosphate + H2O <=> di-trans,poly-cis-Undecaprenyl phosphate + Orthophosphate (R05627, EC 3.6.1.27). Catalysed by undecaprenyl-diphosphatase: EWR22_16670.

Other genes on the map:
EWR22_00165: FtsW/RodA/SpoVE family cell cycle protein [K03588; EC 2.4.99.28]
ftsW (EWR22_16860): putative lipid II flippase FtsW [K03588; EC 2.4.99.28]
EWR22_16885: penicillin-binding protein 2 [K03587; EC 3.4.16.4]
EWR22_00160: penicillin-binding protein 2 [K05364]
EWR22_06450: D-alanyl-D-alanine carboxypeptidase [K07258; EC 3.4.16.4]
EWR22_09960: D-alanyl-D-alanine carboxypeptidase [K07258; EC 3.4.16.4]
EWR22_09965: D-alanyl-D-alanine carboxypeptidase [K07258; EC 3.4.16.4]
dacB (EWR22_25820): D-alanyl-D-alanine carboxypeptidase/D-alanyl-D-alanine-endopeptidase [K07259; EC 3.4.16.4, 3.4.21.-]
EWR22_01805: peptidase M15 [K07260; EC 3.4.17.14]

The pathway described above: Peptidoglycan biosynthesis - Mycolicibacterium monacense
KEGG pathway mmon00550
Class: Metabolism > Glycan biosynthesis and metabolism
